UDP-N-acetyl-alpha-D-glucosamine biosynthesis in Methanotorris formicicus Mc-S-70

Class: Nucleotide-sugar biosynthesis. Proteins placed by automatic annotation (unreviewed entries).

Sub-pathway: UDP-N-acetyl-alpha-D-glucosamine from N-acetyl-alpha-D-glucosamine 1-phosphate
Step 1 of 1: UDP-N-acetylglucosamine diphosphorylase (EC 2.7.7.23); glucosamine-1-phosphate N-acetyltransferase (EC 2.3.1.157). Genes: MetfoDRAFT_1137 (H1KZB4)
  N-acetyl-alpha-D-glucosamine 1-phosphate + UTP + H(+) = UDP-N-acetyl-alpha-D-glucosamine + diphosphate [RHEA:13509]
  alpha-D-glucosamine 1-phosphate + acetyl-CoA = N-acetyl-alpha-D-glucosamine 1-phosphate + CoA + H(+) [RHEA:13725]
